# Araha.17874s0001 targets

Organism: Arabidopsis halleri
Source: PlantRegMap
Method: promoter motif matches that lie in conserved elements or pass the FunTFBS conservation filter

Targets with a functional binding site (FunTFBS) (56):
Araha.3362s0023 Araha.17718s0004 Araha.35000s0002 Araha.4496s0003 Araha.1435s0001 Araha.5007s0005 Araha.13048s0001 Araha.69001s0001 Araha.8600s0002 Araha.10593s0001 Araha.19449s0008 Araha.7206s0014 Araha.12632s0008 Araha.4194s0006 Araha.15883s0002 Araha.4940s0015 Araha.7206s0015 Araha.28036s0003 Araha.12096s0004 Araha.14378s0001 Araha.0722s0001 Araha.12075s0002 Araha.32655s0002 Araha.1610s0030 Araha.1272s0005
Araha.6837s0006 Araha.6929s0002 Araha.19953s0006 Araha.4249s0016 Araha.1744s0006 Araha.20049s0003 Araha.2624s0002 Araha.3691s0003 Araha.1822s0006 Araha.13184s0014 Araha.1249s0004 Araha.7989s0003 Araha.14933s0008 Araha.1610s0021 Araha.45809s0001 Araha.5715s0016 Araha.1196s0006 Araha.8335s0007 Araha.1654s0005 Araha.7283s0002 Araha.33615s0001 Araha.12632s0007 Araha.8439s0004 Araha.13184s0015 Araha.27186s0005
Araha.40425s0001 Araha.1421s0009 Araha.21010s0012 Araha.6761s0010 Araha.5007s0004 Araha.0265s0001

Targets with a motif in a conserved element (176):
Araha.4309s0015, Araha.11840s0004, Araha.0783s0007, Araha.4729s0001, Araha.14319s0014, Araha.18525s0001, Araha.11359s0002, Araha.6004s0004, Araha.32691s0004, Araha.0722s0004, Araha.2258s0011, Araha.2124s0011, Araha.2296s0009, Araha.0588s0001, Araha.1610s0014, Araha.3644s0004, Araha.11104s0004, Araha.7283s0009, Araha.33985s0004, Araha.1138s0014, Araha.2112s0001, Araha.10017s0006, Araha.20392s0009, Araha.4429s0001, Araha.3105s0044,
Araha.25593s0002, Araha.14169s0003, Araha.8372s0001, Araha.0773s0006, Araha.2287s0005, Araha.12146s0006, Araha.10736s0001, Araha.15447s0005, Araha.5892s0002, Araha.13532s0012, Araha.32691s0005, Araha.0632s0008, Araha.24127s0007, Araha.1742s0002, Araha.1906s0019, Araha.18996s0001, Araha.2112s0007, Araha.8775s0007, Araha.1612s0021, Araha.4024s0002, Araha.35975s0003, Araha.7575s0001, Araha.13412s0005, Araha.13516s0010, Araha.0665s0008,
Araha.1971s0015, Araha.0898s0011, Araha.4229s0014, Araha.3864s0009, Araha.3147s0012, Araha.2760s0002, Araha.6729s0011, Araha.6310s0001, Araha.0321s0006, Araha.5006s0029, Araha.22999s0004, Araha.2265s0001, Araha.1138s0015, Araha.2756s0001, Araha.10973s0007, Araha.5826s0001, Araha.7166s0003, Araha.0568s0012, Araha.40568s0001, Araha.4262s0012, Araha.1949s0001, Araha.5715s0002, Araha.0626s0007, Araha.15705s0006, Araha.0138s0012,
Araha.50753s0004, Araha.6424s0011, Araha.12369s0008, Araha.9087s0002, Araha.26638s0002, Araha.0602s0014, Araha.12581s0004, Araha.4736s0003, Araha.12857s0002, Araha.3353s0003, Araha.13055s0001, Araha.29128s0003, Araha.37115s0004, Araha.5635s0016, Araha.11900s0013, Araha.0253s0008, Araha.4414s0021, Araha.10736s0004, Araha.13291s0007, Araha.12146s0001, Araha.4996s0012, Araha.15483s0005, Araha.7562s0001, Araha.48675s0012, Araha.0776s0003,
Araha.2779s0008, Araha.11126s0017, Araha.4309s0005, Araha.5635s0014, Araha.0971s0021, Araha.9941s0009, Araha.43001s0002, Araha.15627s0013, Araha.12732s0003, Araha.28740s0003, Araha.29537s0001, Araha.0503s0010, Araha.5438s0008, Araha.18769s0004, Araha.0602s0024, Araha.25327s0004, Araha.1306s0004, Araha.0529s0002, Araha.8755s0004, Araha.28187s0001, Araha.3539s0013, Araha.11348s0003, Araha.7562s0003, Araha.2287s0006, Araha.11756s0312,
Araha.4747s0012, Araha.7423s0002, Araha.0382s0003, Araha.5020s0003, Araha.6629s0001, Araha.9764s0015, Araha.5855s0005, Araha.4056s0004, Araha.34834s0006, Araha.10310s0007, Araha.1514s0004, Araha.0626s0008, Araha.2211s0002, Araha.3105s0048, Araha.35568s0001, Araha.1159s0010, Araha.9585s0004, Araha.7283s0008, Araha.5647s0010, Araha.4820s0020, Araha.19411s0001, Araha.5715s0009, Araha.2214s0010, Araha.1947s0001, Araha.1602s0001,
Araha.1857s0001, Araha.4309s0010, Araha.2360s0004, Araha.0400s0003, Araha.12985s0005, Araha.0447s0005, Araha.0602s0004, Araha.9617s0006, Araha.32204s0002, Araha.25485s0012, Araha.0138s0029, Araha.13651s0003, Araha.5106s0002, Araha.6236s0007, Araha.10230s0011, Araha.35397s0002, Araha.5498s0015, Araha.3806s0018, Araha.0436s0001, Araha.39200s0005, Araha.31003s0002, Araha.5052s0033, Araha.4820s0021, Araha.9462s0004, Araha.1826s0003,
Araha.3353s0004
